Tetrahydrofolate interconversion in Sinocyclocheilus anshuiensis

Class: One-carbon metabolism. Proteins placed by automatic annotation (unreviewed entries).

Member: glycine hydroxymethyltransferase (EC 2.1.2.1). Genes: LOC107674709 (A0A671RVI8), LOC107703426 (A0A671SVD9)
  (6R)-5,10-methylene-5,6,7,8-tetrahydrofolate + glycine + H2O = (6S)-5,6,7,8-tetrahydrofolate + L-serine [RHEA:15481]
Member: methylenetetrahydrofolate reductase (NADPH) (EC 1.5.1.53); methylenetetrahydrofolate reductase [NAD(P)H] (EC 1.5.1.20). Genes: mthfr (A0A671KK56), LOC107691055 (A0A671QC16)
  (6S)-5-methyl-5,6,7,8-tetrahydrofolate + NADP(+) = (6R)-5,10-methylene-5,6,7,8-tetrahydrofolate + NADPH + H(+) [RHEA:19817]
Member: formate--tetrahydrofolate ligase (EC 6.3.4.3). Genes: mthfd1l (A0A671P321), LOC107665399 (A0A671QN65), mthfd1 (A0A671RHY9)
  (6S)-5,6,7,8-tetrahydrofolate + formate + ATP = (6R)-10-formyltetrahydrofolate + ADP + phosphate [RHEA:20221]
Member: methenyltetrahydrofolate cyclohydrolase (EC 3.5.4.9); formate--tetrahydrofolate ligase (EC 6.3.4.3). Genes: ENSSANG00000029413.1 (A0A671PMU0), mthfd1 (A0A671RG34)
  (6R)-5,10-methenyltetrahydrofolate + H2O = (6R)-10-formyltetrahydrofolate + H(+) [RHEA:23700]
  (6S)-5,6,7,8-tetrahydrofolate + formate + ATP = (6R)-10-formyltetrahydrofolate + ADP + phosphate [RHEA:20221]
Other members. Genes: LOC107701799 (A0A671KMB1), mthfd1l (A0A671P3A8), shmt2 (A0A671P9K2), LOC107665399 (A0A671QNS8), mthfd1 (A0A671RIF1), LOC107680103 (A0A671RSN2)
